L-phenylalanine degradation in Tritonibacter multivorans

Class: Amino-acid degradation. Proteins placed by automatic annotation (unreviewed entries).

Other members. Genes: TRM7557_02094 (A0A0P1GCF6)
